Secondary Metabolites: Glyoxylate Cycle (SMP0449417)

Organism: Serratia marcescens subsp. marcescens Db11
Category: Metabolite Pathway / Metabolic
Propagated by homology from SMP0000983

Summary:
The glyoxylate cycle starts with the interaction of Acetyl-Coa with a water molecule and Oxalacetic acid interact through a Citrate synthase resulting in a release of a coenzyme a and citric acid. The citric acid gets dehydrated through a citrate hydro-lyase resulting in the release of a water molecule and cis-Aconitic acid. The cis-Aconitic acid is then hydrated in an reversible reaction through an aconitate hydratase resulting in an Isocitric acid. The isocitric acid then interacts in a reversible reaction through isocitrate lyase resulting in the release of a succinic acid and a glyoxylic acid. The glyoxylic acid then reacts in a reversible reaction with an acetyl-coa, and a water molecule in a reversible reaction, resulting in a release of a coenzyme A, a hydrogen ion and an L-malic acid. The L-malic acid interacts in a reversible reaction through a NAD driven malate dehydrogenase resulting in the release of NADH, a hydrogen ion and an Oxalacetic acid.

Reactions among these elements:
1. Glyoxylic acid + Water + Acetyl-CoA => Coenzyme A + Hydrogen Ion + L-Malic acid; catalyst: Malate synthase
2. Oxalacetic acid + Water + Acetyl-CoA => Citric acid + Coenzyme A + Hydrogen Ion; catalyst: citrate synthase
3. Oxalacetic acid => Citric acid
4. cis-Aconitic acid => trans-Aconitic acid

Proteins:
2-methylisocitrate lyase; Citrate synthase; 3-isopropylmalate dehydratase large subunit; Serine protease

Genes in the diagram:
prpB, prpC, leuC, aceB

Compounds and other labels in the diagram:
Acetyl-CoA; cis-Aconitic acid; Citric acid; Coenzyme A; Glyoxylic acid; Hydrogen Ion; Hydroxypropanedioic acid; Isocitric acid; L-Malic acid; Magnesium; Malate ; NAD; NADH; Oxalacetic acid; Succinic acid; trans-Aconitic acid; Water